# Protein modification > phosphorylation > CAMK protein kinase superfamily > protein kinase (GRIK)

Organism: Dioscorea dumetorum
Source: MapMan bin assignment (PLAZA 5.0)

Genes assigned to this bin (1):
- DDU049G0148

Identifier: 18.4.5.9
Parent bin: Protein modification > phosphorylation > CAMK protein kinase superfamily
